One subsystem of 2341080.3 (emmamglass/ProbioticsAndWomensHealth), a genome-scale metabolic model of Mycobacterium pseudokansasii: 5 reactions and 6 genes.
The model file names no subsystems; reactions are grouped by the subsystem or pathway that their identifiers have in BiGG, VMH, KEGG or MetaCyc, so a group may be only a fragment of its pathway.
Gene identifiers with a prefix, such as strr:EKD16_07995, appear to be sequence matches in KEGG and can belong to other species.

- Cephalosporin C + H2O <-> Deacetylcephalosporin C + Acetate + H+ in the cytosol. Cephalosporin-C acetylhdrolase (EC 3.1.1.41), encoded by strr:EKD16_07995 or ido:I598_3177.
- H2O + O2 + Cephalosporin C -> 7-(5-Carboxyl-5-oxopentanyl)aminocephalosporinate + NH3 + H2O2 in the cytosol. cephalosporin C:oxygen oxidoreductase (deaminating) (EC 1.4.3.3), encoded by mkn:MKAN_00885.
- Penam + H2O <-> 6-Aminopenicillanate + Carboxylic acid in the cytosol. Penicillin amidohydrolase (EC 3.5.1.11), encoded by psuu:Psuf_084930.
- H2O + 3 ATP + L-Cysteine + L-Valine + L-2-Aminoadipate -> ACV + 3 PPi + 3 AMP + 6 H+ in the cytosol. N-(5-Amino-5-Carboxypentanoyl)-L-Cysteinyl-D-Valine Synthase (EC 6.3.2.26), encoded by sct:SCAT_5684.
- 7a-Hydroxy-o-carbamoyl-deacetylcephalosporin C + S-Adenosyl-L-methionine <-> Cephamycin C + S-Adenosyl-homocysteine + H+ in the cytosol. rxn03615, encoded by sct:SCAT_5679.

Subsystem: Penicillin and cephalosporin biosynthesis